GDP-L-fucose biosynthesis via de novo pathway in Spizaetus tyrannus

Class: Nucleotide-sugar biosynthesis. Proteins placed by automatic annotation (unreviewed entries).

Sub-pathway: GDP-L-fucose from GDP-alpha-D-mannose
Step 1 of 2: GDP-mannose 4,6-dehydratase (EC 4.2.1.47). Genes: Gmds (SPITYR_R13537, A0A7L0BHW2)
  GDP-alpha-D-mannose = GDP-4-dehydro-alpha-D-rhamnose + H2O [RHEA:23820]
Step 2 of 2: GDP-L-fucose synthase (EC 1.1.1.271). Genes: Tsta3 (SPITYR_R08066, A0A7L0C5K2)
  GDP-beta-L-fucose + NADP(+) = GDP-4-dehydro-alpha-D-rhamnose + NADPH + H(+) [RHEA:18885]
